FMN biosynthesis in Venturia inaequalis

Class: Cofactor biosynthesis. Proteins placed by automatic annotation (unreviewed entries).

Sub-pathway: FMN from riboflavin (ATP route)
Step 1 of 1: riboflavin kinase (EC 2.7.1.26). Genes: EG327_008806 (A0A8H3UF04)
  riboflavin + ATP = FMN + ADP + H(+) [RHEA:14357]
